Organism: Tripterygium wilfordii
Source: MapMan bin assignment (PLAZA 5.0)

Genes assigned to this bin (2):
- TWI09G0414
- TWI36G0495

MapMan bin: RNA processing > organelle machinery > RNA modification > C-to-U RNA editing > PPR-type RNA editing factor activities > RNA editing factor (ELI1)
Identifier: 16.11.3.3.4.47
Parent bin: RNA processing > organelle machinery > RNA modification > C-to-U RNA editing > PPR-type RNA editing factor activities
